Lysine degradation - Guyparkeria halophila
KEGG pathway ghl00310
Organism: Guyparkeria halophila (Prokaryotes > Bacteria > other Gammaproteobacteria > Guyparkeria)
The steps and any description are KEGG's general ones. This genome's genes are matched to them by orthology.
Class: Metabolism > Amino acid metabolism

[Reactions]
* 5-Oxopentanoate <=> Glutarate. 5-Oxopentanoate + NAD+ + H2O <=> Glutarate + NADH + H+ (R02401, EC 1.2.1.20). Catalysed by succinate-semialdehyde dehydrogenase / glutarate-semialdehyde dehydrogenase: GM160_05755, GM160_11240.
* Enzyme N6-(dihydrolipoyl)lysine => Enzyme N6-(lipoyl)lysine. Enzyme N6-(dihydrolipoyl)lysine + NAD+ <=> Enzyme N6-(lipoyl)lysine + NADH + H+ (R07618, EC 1.8.1.4). Catalysed by dihydrolipoyl dehydrogenase: lpdA (GM160_06200).
* D-Lysine <=> 6-Amino-2-oxohexanoate. D-Lysine + 2-Oxo acid <=> 6-Amino-2-oxohexanoate + D-Amino acid (R02851, EC 2.6.1.21). Catalysed by D-alanine transaminase: GM160_01625.
